# Tp57577_TGAC_v2_gene3790 targets

Organism: Trifolium pratense
Source: PlantRegMap
Method: promoter scan with the factor's binding motif, no further support

Genes with the motif in their promoter (683):
Tp57577_TGAC_v2_gene1001, Tp57577_TGAC_v2_gene10016, Tp57577_TGAC_v2_gene10024, Tp57577_TGAC_v2_gene10039, Tp57577_TGAC_v2_gene1009, Tp57577_TGAC_v2_gene10212, Tp57577_TGAC_v2_gene10217, Tp57577_TGAC_v2_gene10225, Tp57577_TGAC_v2_gene10226, Tp57577_TGAC_v2_gene10249, Tp57577_TGAC_v2_gene10276, Tp57577_TGAC_v2_gene10325, Tp57577_TGAC_v2_gene10333, Tp57577_TGAC_v2_gene10368, Tp57577_TGAC_v2_gene10405, Tp57577_TGAC_v2_gene10477, Tp57577_TGAC_v2_gene10661, Tp57577_TGAC_v2_gene10677, Tp57577_TGAC_v2_gene10683, Tp57577_TGAC_v2_gene10830, Tp57577_TGAC_v2_gene1084, Tp57577_TGAC_v2_gene10886, Tp57577_TGAC_v2_gene110, Tp57577_TGAC_v2_gene11086, Tp57577_TGAC_v2_gene11110,
Tp57577_TGAC_v2_gene11153, Tp57577_TGAC_v2_gene11160, Tp57577_TGAC_v2_gene11415, Tp57577_TGAC_v2_gene1142, Tp57577_TGAC_v2_gene11427, Tp57577_TGAC_v2_gene11686, Tp57577_TGAC_v2_gene11782, Tp57577_TGAC_v2_gene11814, Tp57577_TGAC_v2_gene11853, Tp57577_TGAC_v2_gene12137, Tp57577_TGAC_v2_gene12140, Tp57577_TGAC_v2_gene12221, Tp57577_TGAC_v2_gene12276, Tp57577_TGAC_v2_gene12293, Tp57577_TGAC_v2_gene12308, Tp57577_TGAC_v2_gene12337, Tp57577_TGAC_v2_gene12390, Tp57577_TGAC_v2_gene12420, Tp57577_TGAC_v2_gene12422, Tp57577_TGAC_v2_gene1244, Tp57577_TGAC_v2_gene1246, Tp57577_TGAC_v2_gene12519, Tp57577_TGAC_v2_gene12524, Tp57577_TGAC_v2_gene12527, Tp57577_TGAC_v2_gene12572,
Tp57577_TGAC_v2_gene12626, Tp57577_TGAC_v2_gene12627, Tp57577_TGAC_v2_gene12816, Tp57577_TGAC_v2_gene13106, Tp57577_TGAC_v2_gene13202, Tp57577_TGAC_v2_gene13203, Tp57577_TGAC_v2_gene13233, Tp57577_TGAC_v2_gene13254, Tp57577_TGAC_v2_gene13256, Tp57577_TGAC_v2_gene1326, Tp57577_TGAC_v2_gene13303, Tp57577_TGAC_v2_gene13454, Tp57577_TGAC_v2_gene13478, Tp57577_TGAC_v2_gene13598, Tp57577_TGAC_v2_gene13607, Tp57577_TGAC_v2_gene13620, Tp57577_TGAC_v2_gene13630, Tp57577_TGAC_v2_gene13631, Tp57577_TGAC_v2_gene13664, Tp57577_TGAC_v2_gene13728, Tp57577_TGAC_v2_gene13765, Tp57577_TGAC_v2_gene13820, Tp57577_TGAC_v2_gene139, Tp57577_TGAC_v2_gene13907, Tp57577_TGAC_v2_gene13952,
Tp57577_TGAC_v2_gene14059, Tp57577_TGAC_v2_gene14067, Tp57577_TGAC_v2_gene14079, Tp57577_TGAC_v2_gene14080, Tp57577_TGAC_v2_gene14082, Tp57577_TGAC_v2_gene14090, Tp57577_TGAC_v2_gene14099, Tp57577_TGAC_v2_gene14109, Tp57577_TGAC_v2_gene14111, Tp57577_TGAC_v2_gene14124, Tp57577_TGAC_v2_gene14183, Tp57577_TGAC_v2_gene14223, Tp57577_TGAC_v2_gene14296, Tp57577_TGAC_v2_gene14374, Tp57577_TGAC_v2_gene14391, Tp57577_TGAC_v2_gene14420, Tp57577_TGAC_v2_gene14530, Tp57577_TGAC_v2_gene14540, Tp57577_TGAC_v2_gene1458, Tp57577_TGAC_v2_gene14612, Tp57577_TGAC_v2_gene14634, Tp57577_TGAC_v2_gene14746, Tp57577_TGAC_v2_gene14862, Tp57577_TGAC_v2_gene14905, Tp57577_TGAC_v2_gene14910,
Tp57577_TGAC_v2_gene14993, Tp57577_TGAC_v2_gene15018, Tp57577_TGAC_v2_gene1509, Tp57577_TGAC_v2_gene15140, Tp57577_TGAC_v2_gene15203, Tp57577_TGAC_v2_gene15213, Tp57577_TGAC_v2_gene15217, Tp57577_TGAC_v2_gene15230, Tp57577_TGAC_v2_gene15320, Tp57577_TGAC_v2_gene15354, Tp57577_TGAC_v2_gene15546, Tp57577_TGAC_v2_gene1555, Tp57577_TGAC_v2_gene15597, Tp57577_TGAC_v2_gene15674, Tp57577_TGAC_v2_gene1577, Tp57577_TGAC_v2_gene15775, Tp57577_TGAC_v2_gene15819, Tp57577_TGAC_v2_gene15839, Tp57577_TGAC_v2_gene15850, Tp57577_TGAC_v2_gene15962, Tp57577_TGAC_v2_gene15998, Tp57577_TGAC_v2_gene1621, Tp57577_TGAC_v2_gene16211, Tp57577_TGAC_v2_gene1625, Tp57577_TGAC_v2_gene16265,
Tp57577_TGAC_v2_gene164, Tp57577_TGAC_v2_gene16611, Tp57577_TGAC_v2_gene16636, Tp57577_TGAC_v2_gene16658, Tp57577_TGAC_v2_gene16679, Tp57577_TGAC_v2_gene16767, Tp57577_TGAC_v2_gene16811, Tp57577_TGAC_v2_gene16850, Tp57577_TGAC_v2_gene16950, Tp57577_TGAC_v2_gene1696, Tp57577_TGAC_v2_gene17014, Tp57577_TGAC_v2_gene1704, Tp57577_TGAC_v2_gene17055, Tp57577_TGAC_v2_gene17183, Tp57577_TGAC_v2_gene17280, Tp57577_TGAC_v2_gene17284, Tp57577_TGAC_v2_gene1730, Tp57577_TGAC_v2_gene17489, Tp57577_TGAC_v2_gene17519, Tp57577_TGAC_v2_gene17536, Tp57577_TGAC_v2_gene17550, Tp57577_TGAC_v2_gene17665, Tp57577_TGAC_v2_gene17802, Tp57577_TGAC_v2_gene17807, Tp57577_TGAC_v2_gene17825,
Tp57577_TGAC_v2_gene17956, Tp57577_TGAC_v2_gene18055, Tp57577_TGAC_v2_gene18077, Tp57577_TGAC_v2_gene18098, Tp57577_TGAC_v2_gene18114, Tp57577_TGAC_v2_gene1813, Tp57577_TGAC_v2_gene18130, Tp57577_TGAC_v2_gene18154, Tp57577_TGAC_v2_gene183, Tp57577_TGAC_v2_gene1832, Tp57577_TGAC_v2_gene18326, Tp57577_TGAC_v2_gene1841, Tp57577_TGAC_v2_gene18435, Tp57577_TGAC_v2_gene18524, Tp57577_TGAC_v2_gene18587, Tp57577_TGAC_v2_gene18588, Tp57577_TGAC_v2_gene18691, Tp57577_TGAC_v2_gene18744, Tp57577_TGAC_v2_gene18748, Tp57577_TGAC_v2_gene1878, Tp57577_TGAC_v2_gene18816, Tp57577_TGAC_v2_gene18825, Tp57577_TGAC_v2_gene18942, Tp57577_TGAC_v2_gene19010, Tp57577_TGAC_v2_gene19017,
Tp57577_TGAC_v2_gene19030, Tp57577_TGAC_v2_gene19037, Tp57577_TGAC_v2_gene19169, Tp57577_TGAC_v2_gene19255, Tp57577_TGAC_v2_gene19481, Tp57577_TGAC_v2_gene19608, Tp57577_TGAC_v2_gene19622, Tp57577_TGAC_v2_gene19646, Tp57577_TGAC_v2_gene19708, Tp57577_TGAC_v2_gene19712, Tp57577_TGAC_v2_gene19746, Tp57577_TGAC_v2_gene19752, Tp57577_TGAC_v2_gene19757, Tp57577_TGAC_v2_gene1989, Tp57577_TGAC_v2_gene19960, Tp57577_TGAC_v2_gene2004, Tp57577_TGAC_v2_gene20153, Tp57577_TGAC_v2_gene20182, Tp57577_TGAC_v2_gene2023, Tp57577_TGAC_v2_gene20272, Tp57577_TGAC_v2_gene20437, Tp57577_TGAC_v2_gene20553, Tp57577_TGAC_v2_gene20556, Tp57577_TGAC_v2_gene20570, Tp57577_TGAC_v2_gene206,
Tp57577_TGAC_v2_gene20637, Tp57577_TGAC_v2_gene20702, Tp57577_TGAC_v2_gene20744, Tp57577_TGAC_v2_gene20776, Tp57577_TGAC_v2_gene20809, Tp57577_TGAC_v2_gene20837, Tp57577_TGAC_v2_gene20850, Tp57577_TGAC_v2_gene20854, Tp57577_TGAC_v2_gene20881, Tp57577_TGAC_v2_gene20885, Tp57577_TGAC_v2_gene2100, Tp57577_TGAC_v2_gene21068, Tp57577_TGAC_v2_gene21081, Tp57577_TGAC_v2_gene21165, Tp57577_TGAC_v2_gene21175, Tp57577_TGAC_v2_gene21178, Tp57577_TGAC_v2_gene21208, Tp57577_TGAC_v2_gene21311, Tp57577_TGAC_v2_gene21448, Tp57577_TGAC_v2_gene21510, Tp57577_TGAC_v2_gene21664, Tp57577_TGAC_v2_gene21676, Tp57577_TGAC_v2_gene21779, Tp57577_TGAC_v2_gene21828, Tp57577_TGAC_v2_gene21887,
Tp57577_TGAC_v2_gene22197, Tp57577_TGAC_v2_gene22220, Tp57577_TGAC_v2_gene22221, Tp57577_TGAC_v2_gene22246, Tp57577_TGAC_v2_gene22378, Tp57577_TGAC_v2_gene22383, Tp57577_TGAC_v2_gene22412, Tp57577_TGAC_v2_gene22441, Tp57577_TGAC_v2_gene22467, Tp57577_TGAC_v2_gene22472, Tp57577_TGAC_v2_gene225, Tp57577_TGAC_v2_gene22552, Tp57577_TGAC_v2_gene22583, Tp57577_TGAC_v2_gene2268, Tp57577_TGAC_v2_gene22711, Tp57577_TGAC_v2_gene2274, Tp57577_TGAC_v2_gene22751, Tp57577_TGAC_v2_gene2290, Tp57577_TGAC_v2_gene22932, Tp57577_TGAC_v2_gene22940, Tp57577_TGAC_v2_gene23075, Tp57577_TGAC_v2_gene23164, Tp57577_TGAC_v2_gene23169, Tp57577_TGAC_v2_gene23213, Tp57577_TGAC_v2_gene23308,
Tp57577_TGAC_v2_gene23341, Tp57577_TGAC_v2_gene23413, Tp57577_TGAC_v2_gene23418, Tp57577_TGAC_v2_gene2344, Tp57577_TGAC_v2_gene23440, Tp57577_TGAC_v2_gene23453, Tp57577_TGAC_v2_gene23614, Tp57577_TGAC_v2_gene23629, Tp57577_TGAC_v2_gene23668, Tp57577_TGAC_v2_gene23676, Tp57577_TGAC_v2_gene23713, Tp57577_TGAC_v2_gene23731, Tp57577_TGAC_v2_gene23755, Tp57577_TGAC_v2_gene23814, Tp57577_TGAC_v2_gene23927, Tp57577_TGAC_v2_gene24058, Tp57577_TGAC_v2_gene24184, Tp57577_TGAC_v2_gene24187, Tp57577_TGAC_v2_gene24250, Tp57577_TGAC_v2_gene24271, Tp57577_TGAC_v2_gene24364, Tp57577_TGAC_v2_gene24372, Tp57577_TGAC_v2_gene24410, Tp57577_TGAC_v2_gene24468, Tp57577_TGAC_v2_gene24471,
Tp57577_TGAC_v2_gene24722, Tp57577_TGAC_v2_gene24737, Tp57577_TGAC_v2_gene24978, Tp57577_TGAC_v2_gene25125, Tp57577_TGAC_v2_gene25169, Tp57577_TGAC_v2_gene25258, Tp57577_TGAC_v2_gene25272, Tp57577_TGAC_v2_gene25419, Tp57577_TGAC_v2_gene25423, Tp57577_TGAC_v2_gene25434, Tp57577_TGAC_v2_gene25436, Tp57577_TGAC_v2_gene25437, Tp57577_TGAC_v2_gene25578, Tp57577_TGAC_v2_gene25623, Tp57577_TGAC_v2_gene25631, Tp57577_TGAC_v2_gene25640, Tp57577_TGAC_v2_gene25667, Tp57577_TGAC_v2_gene25863, Tp57577_TGAC_v2_gene25923, Tp57577_TGAC_v2_gene25962, Tp57577_TGAC_v2_gene25987, Tp57577_TGAC_v2_gene26187, Tp57577_TGAC_v2_gene26292, Tp57577_TGAC_v2_gene26297, Tp57577_TGAC_v2_gene26746,
Tp57577_TGAC_v2_gene26767, Tp57577_TGAC_v2_gene26782, Tp57577_TGAC_v2_gene26855, Tp57577_TGAC_v2_gene27140, Tp57577_TGAC_v2_gene27173, Tp57577_TGAC_v2_gene27229, Tp57577_TGAC_v2_gene27241, Tp57577_TGAC_v2_gene27244, Tp57577_TGAC_v2_gene27386, Tp57577_TGAC_v2_gene27418, Tp57577_TGAC_v2_gene27465, Tp57577_TGAC_v2_gene27531, Tp57577_TGAC_v2_gene2761, Tp57577_TGAC_v2_gene27697, Tp57577_TGAC_v2_gene2773, Tp57577_TGAC_v2_gene27803, Tp57577_TGAC_v2_gene27829, Tp57577_TGAC_v2_gene27841, Tp57577_TGAC_v2_gene27879, Tp57577_TGAC_v2_gene27954, Tp57577_TGAC_v2_gene28082, Tp57577_TGAC_v2_gene28153, Tp57577_TGAC_v2_gene28220, Tp57577_TGAC_v2_gene28223, Tp57577_TGAC_v2_gene28273,
Tp57577_TGAC_v2_gene28282, Tp57577_TGAC_v2_gene28533, Tp57577_TGAC_v2_gene28537, Tp57577_TGAC_v2_gene2857, Tp57577_TGAC_v2_gene28577, Tp57577_TGAC_v2_gene28582, Tp57577_TGAC_v2_gene28627, Tp57577_TGAC_v2_gene28674, Tp57577_TGAC_v2_gene28721, Tp57577_TGAC_v2_gene28832, Tp57577_TGAC_v2_gene28878, Tp57577_TGAC_v2_gene28909, Tp57577_TGAC_v2_gene28943, Tp57577_TGAC_v2_gene28985, Tp57577_TGAC_v2_gene29012, Tp57577_TGAC_v2_gene29023, Tp57577_TGAC_v2_gene29046, Tp57577_TGAC_v2_gene29083, Tp57577_TGAC_v2_gene29088, Tp57577_TGAC_v2_gene29130, Tp57577_TGAC_v2_gene29220, Tp57577_TGAC_v2_gene29292, Tp57577_TGAC_v2_gene29296, Tp57577_TGAC_v2_gene29391, Tp57577_TGAC_v2_gene29412,
Tp57577_TGAC_v2_gene29491, Tp57577_TGAC_v2_gene2955, Tp57577_TGAC_v2_gene29610, Tp57577_TGAC_v2_gene29639, Tp57577_TGAC_v2_gene29681, Tp57577_TGAC_v2_gene29756, Tp57577_TGAC_v2_gene2978, Tp57577_TGAC_v2_gene29796, Tp57577_TGAC_v2_gene300, Tp57577_TGAC_v2_gene30067, Tp57577_TGAC_v2_gene30116, Tp57577_TGAC_v2_gene30125, Tp57577_TGAC_v2_gene30257, Tp57577_TGAC_v2_gene30384, Tp57577_TGAC_v2_gene30533, Tp57577_TGAC_v2_gene30646, Tp57577_TGAC_v2_gene30657, Tp57577_TGAC_v2_gene30876, Tp57577_TGAC_v2_gene30998, Tp57577_TGAC_v2_gene31, Tp57577_TGAC_v2_gene31024, Tp57577_TGAC_v2_gene31106, Tp57577_TGAC_v2_gene3118, Tp57577_TGAC_v2_gene31202, Tp57577_TGAC_v2_gene31218,
Tp57577_TGAC_v2_gene31220, Tp57577_TGAC_v2_gene31258, Tp57577_TGAC_v2_gene31372, Tp57577_TGAC_v2_gene31470, Tp57577_TGAC_v2_gene3152, Tp57577_TGAC_v2_gene31571, Tp57577_TGAC_v2_gene31577, Tp57577_TGAC_v2_gene31601, Tp57577_TGAC_v2_gene31635, Tp57577_TGAC_v2_gene3169, Tp57577_TGAC_v2_gene31843, Tp57577_TGAC_v2_gene31931, Tp57577_TGAC_v2_gene32198, Tp57577_TGAC_v2_gene32260, Tp57577_TGAC_v2_gene32282, Tp57577_TGAC_v2_gene32287, Tp57577_TGAC_v2_gene3229, Tp57577_TGAC_v2_gene32324, Tp57577_TGAC_v2_gene32352, Tp57577_TGAC_v2_gene32394, Tp57577_TGAC_v2_gene3249, Tp57577_TGAC_v2_gene32564, Tp57577_TGAC_v2_gene32589, Tp57577_TGAC_v2_gene32611, Tp57577_TGAC_v2_gene32721,
Tp57577_TGAC_v2_gene32749, Tp57577_TGAC_v2_gene32795, Tp57577_TGAC_v2_gene3281, Tp57577_TGAC_v2_gene32853, Tp57577_TGAC_v2_gene32854, Tp57577_TGAC_v2_gene32941, Tp57577_TGAC_v2_gene33007, Tp57577_TGAC_v2_gene33014, Tp57577_TGAC_v2_gene33112, Tp57577_TGAC_v2_gene33115, Tp57577_TGAC_v2_gene33129, Tp57577_TGAC_v2_gene33152, Tp57577_TGAC_v2_gene33295, Tp57577_TGAC_v2_gene33313, Tp57577_TGAC_v2_gene33325, Tp57577_TGAC_v2_gene33362, Tp57577_TGAC_v2_gene33381, Tp57577_TGAC_v2_gene33426, Tp57577_TGAC_v2_gene33458, Tp57577_TGAC_v2_gene33472, Tp57577_TGAC_v2_gene3350, Tp57577_TGAC_v2_gene33528, Tp57577_TGAC_v2_gene33534, Tp57577_TGAC_v2_gene33553, Tp57577_TGAC_v2_gene33603,
Tp57577_TGAC_v2_gene33642, Tp57577_TGAC_v2_gene33869, Tp57577_TGAC_v2_gene33927, Tp57577_TGAC_v2_gene33965, Tp57577_TGAC_v2_gene34008, Tp57577_TGAC_v2_gene34011, Tp57577_TGAC_v2_gene34137, Tp57577_TGAC_v2_gene34138, Tp57577_TGAC_v2_gene34173, Tp57577_TGAC_v2_gene34195, Tp57577_TGAC_v2_gene34220, Tp57577_TGAC_v2_gene34301, Tp57577_TGAC_v2_gene34302, Tp57577_TGAC_v2_gene34326, Tp57577_TGAC_v2_gene34434, Tp57577_TGAC_v2_gene34443, Tp57577_TGAC_v2_gene3445, Tp57577_TGAC_v2_gene34540, Tp57577_TGAC_v2_gene34635, Tp57577_TGAC_v2_gene34666, Tp57577_TGAC_v2_gene34704, Tp57577_TGAC_v2_gene3473, Tp57577_TGAC_v2_gene34780, Tp57577_TGAC_v2_gene34823, Tp57577_TGAC_v2_gene34903,
Tp57577_TGAC_v2_gene34928, Tp57577_TGAC_v2_gene35018, Tp57577_TGAC_v2_gene35020, Tp57577_TGAC_v2_gene35131, Tp57577_TGAC_v2_gene35168, Tp57577_TGAC_v2_gene35173, Tp57577_TGAC_v2_gene35188, Tp57577_TGAC_v2_gene35332, Tp57577_TGAC_v2_gene35333, Tp57577_TGAC_v2_gene35337, Tp57577_TGAC_v2_gene3546, Tp57577_TGAC_v2_gene355, Tp57577_TGAC_v2_gene35605, Tp57577_TGAC_v2_gene35845, Tp57577_TGAC_v2_gene35852, Tp57577_TGAC_v2_gene3588, Tp57577_TGAC_v2_gene35887, Tp57577_TGAC_v2_gene35906, Tp57577_TGAC_v2_gene35910, Tp57577_TGAC_v2_gene36089, Tp57577_TGAC_v2_gene36102, Tp57577_TGAC_v2_gene3612, Tp57577_TGAC_v2_gene36126, Tp57577_TGAC_v2_gene362, Tp57577_TGAC_v2_gene36272,
Tp57577_TGAC_v2_gene36361, Tp57577_TGAC_v2_gene36434, Tp57577_TGAC_v2_gene36536, Tp57577_TGAC_v2_gene36585, Tp57577_TGAC_v2_gene36637, Tp57577_TGAC_v2_gene36669, Tp57577_TGAC_v2_gene36698, Tp57577_TGAC_v2_gene36745, Tp57577_TGAC_v2_gene36811, Tp57577_TGAC_v2_gene36841, Tp57577_TGAC_v2_gene36868, Tp57577_TGAC_v2_gene36871, Tp57577_TGAC_v2_gene36872, Tp57577_TGAC_v2_gene36950, Tp57577_TGAC_v2_gene36995, Tp57577_TGAC_v2_gene37240, Tp57577_TGAC_v2_gene37259, Tp57577_TGAC_v2_gene3726, Tp57577_TGAC_v2_gene37266, Tp57577_TGAC_v2_gene37357, Tp57577_TGAC_v2_gene37371, Tp57577_TGAC_v2_gene37440, Tp57577_TGAC_v2_gene37521, Tp57577_TGAC_v2_gene37526, Tp57577_TGAC_v2_gene37537,
Tp57577_TGAC_v2_gene37717, Tp57577_TGAC_v2_gene37736, Tp57577_TGAC_v2_gene37767, Tp57577_TGAC_v2_gene37777, Tp57577_TGAC_v2_gene37822, Tp57577_TGAC_v2_gene37851, Tp57577_TGAC_v2_gene38017, Tp57577_TGAC_v2_gene38084, Tp57577_TGAC_v2_gene38230, Tp57577_TGAC_v2_gene38304, Tp57577_TGAC_v2_gene38339, Tp57577_TGAC_v2_gene38519, Tp57577_TGAC_v2_gene38534, Tp57577_TGAC_v2_gene38572, Tp57577_TGAC_v2_gene38696, Tp57577_TGAC_v2_gene387, Tp57577_TGAC_v2_gene38707, Tp57577_TGAC_v2_gene38747, Tp57577_TGAC_v2_gene38757, Tp57577_TGAC_v2_gene38833, Tp57577_TGAC_v2_gene38870, Tp57577_TGAC_v2_gene38881, Tp57577_TGAC_v2_gene38887, Tp57577_TGAC_v2_gene38890, Tp57577_TGAC_v2_gene389,
Tp57577_TGAC_v2_gene38920, Tp57577_TGAC_v2_gene38923, Tp57577_TGAC_v2_gene39047, Tp57577_TGAC_v2_gene39071, Tp57577_TGAC_v2_gene39076, Tp57577_TGAC_v2_gene39234, Tp57577_TGAC_v2_gene39267, Tp57577_TGAC_v2_gene39292, Tp57577_TGAC_v2_gene39299, Tp57577_TGAC_v2_gene39486, Tp57577_TGAC_v2_gene39495, Tp57577_TGAC_v2_gene39499, Tp57577_TGAC_v2_gene39650, Tp57577_TGAC_v2_gene39663, Tp57577_TGAC_v2_gene39800, Tp57577_TGAC_v2_gene39936, Tp57577_TGAC_v2_gene40090, Tp57577_TGAC_v2_gene40094, Tp57577_TGAC_v2_gene40184, Tp57577_TGAC_v2_gene40216, Tp57577_TGAC_v2_gene40376, Tp57577_TGAC_v2_gene4038, Tp57577_TGAC_v2_gene404, Tp57577_TGAC_v2_gene40498, Tp57577_TGAC_v2_gene40621,
Tp57577_TGAC_v2_gene40639, Tp57577_TGAC_v2_gene40769, Tp57577_TGAC_v2_gene40825, Tp57577_TGAC_v2_gene4106, Tp57577_TGAC_v2_gene422, Tp57577_TGAC_v2_gene4228, Tp57577_TGAC_v2_gene431, Tp57577_TGAC_v2_gene4337, Tp57577_TGAC_v2_gene436, Tp57577_TGAC_v2_gene4448, Tp57577_TGAC_v2_gene4482, Tp57577_TGAC_v2_gene4523, Tp57577_TGAC_v2_gene4545, Tp57577_TGAC_v2_gene4615, Tp57577_TGAC_v2_gene4618, Tp57577_TGAC_v2_gene4717, Tp57577_TGAC_v2_gene4879, Tp57577_TGAC_v2_gene5132, Tp57577_TGAC_v2_gene5151, Tp57577_TGAC_v2_gene5188, Tp57577_TGAC_v2_gene5223, Tp57577_TGAC_v2_gene5288, Tp57577_TGAC_v2_gene53, Tp57577_TGAC_v2_gene5302, Tp57577_TGAC_v2_gene5366,
Tp57577_TGAC_v2_gene5382, Tp57577_TGAC_v2_gene5384, Tp57577_TGAC_v2_gene5450, Tp57577_TGAC_v2_gene5509, Tp57577_TGAC_v2_gene5571, Tp57577_TGAC_v2_gene5650, Tp57577_TGAC_v2_gene5659, Tp57577_TGAC_v2_gene5740, Tp57577_TGAC_v2_gene5753, Tp57577_TGAC_v2_gene5760, Tp57577_TGAC_v2_gene5772, Tp57577_TGAC_v2_gene5789, Tp57577_TGAC_v2_gene5828, Tp57577_TGAC_v2_gene59, Tp57577_TGAC_v2_gene5900, Tp57577_TGAC_v2_gene5901, Tp57577_TGAC_v2_gene5941, Tp57577_TGAC_v2_gene5947, Tp57577_TGAC_v2_gene6002, Tp57577_TGAC_v2_gene604, Tp57577_TGAC_v2_gene6061, Tp57577_TGAC_v2_gene6119, Tp57577_TGAC_v2_gene6245, Tp57577_TGAC_v2_gene6262, Tp57577_TGAC_v2_gene6271,
Tp57577_TGAC_v2_gene6273, Tp57577_TGAC_v2_gene6323, Tp57577_TGAC_v2_gene6326, Tp57577_TGAC_v2_gene6354, Tp57577_TGAC_v2_gene6372, Tp57577_TGAC_v2_gene6390, Tp57577_TGAC_v2_gene6641, Tp57577_TGAC_v2_gene6677, Tp57577_TGAC_v2_gene6800, Tp57577_TGAC_v2_gene6826, Tp57577_TGAC_v2_gene6876, Tp57577_TGAC_v2_gene7004, Tp57577_TGAC_v2_gene7183, Tp57577_TGAC_v2_gene719, Tp57577_TGAC_v2_gene720, Tp57577_TGAC_v2_gene7217, Tp57577_TGAC_v2_gene7289, Tp57577_TGAC_v2_gene7324, Tp57577_TGAC_v2_gene7342, Tp57577_TGAC_v2_gene7547, Tp57577_TGAC_v2_gene7549, Tp57577_TGAC_v2_gene7582, Tp57577_TGAC_v2_gene7593, Tp57577_TGAC_v2_gene7598, Tp57577_TGAC_v2_gene7708,
Tp57577_TGAC_v2_gene7715, Tp57577_TGAC_v2_gene7746, Tp57577_TGAC_v2_gene7847, Tp57577_TGAC_v2_gene7857, Tp57577_TGAC_v2_gene787, Tp57577_TGAC_v2_gene7890, Tp57577_TGAC_v2_gene7898, Tp57577_TGAC_v2_gene7998, Tp57577_TGAC_v2_gene8005, Tp57577_TGAC_v2_gene8018, Tp57577_TGAC_v2_gene8193, Tp57577_TGAC_v2_gene8271, Tp57577_TGAC_v2_gene8275, Tp57577_TGAC_v2_gene8414, Tp57577_TGAC_v2_gene8469, Tp57577_TGAC_v2_gene8515, Tp57577_TGAC_v2_gene8598, Tp57577_TGAC_v2_gene8637, Tp57577_TGAC_v2_gene8641, Tp57577_TGAC_v2_gene8693, Tp57577_TGAC_v2_gene8728, Tp57577_TGAC_v2_gene8757, Tp57577_TGAC_v2_gene8766, Tp57577_TGAC_v2_gene8773, Tp57577_TGAC_v2_gene8894,
Tp57577_TGAC_v2_gene8895, Tp57577_TGAC_v2_gene8900, Tp57577_TGAC_v2_gene8923, Tp57577_TGAC_v2_gene894, Tp57577_TGAC_v2_gene8954, Tp57577_TGAC_v2_gene8987, Tp57577_TGAC_v2_gene9067, Tp57577_TGAC_v2_gene9143, Tp57577_TGAC_v2_gene9238, Tp57577_TGAC_v2_gene9250, Tp57577_TGAC_v2_gene927, Tp57577_TGAC_v2_gene9329, Tp57577_TGAC_v2_gene9331, Tp57577_TGAC_v2_gene934, Tp57577_TGAC_v2_gene935, Tp57577_TGAC_v2_gene9422, Tp57577_TGAC_v2_gene948, Tp57577_TGAC_v2_gene9521, Tp57577_TGAC_v2_gene9597, Tp57577_TGAC_v2_gene9626, Tp57577_TGAC_v2_gene9632, Tp57577_TGAC_v2_gene9637, Tp57577_TGAC_v2_gene9707, Tp57577_TGAC_v2_gene9733, Tp57577_TGAC_v2_gene974,
Tp57577_TGAC_v2_gene9821, Tp57577_TGAC_v2_gene9841, Tp57577_TGAC_v2_gene9857, Tp57577_TGAC_v2_gene9862, Tp57577_TGAC_v2_gene9870, Tp57577_TGAC_v2_gene9889, Tp57577_TGAC_v2_gene9919, Tp57577_TGAC_v2_gene9950
